# Pinene, camphor and geraniol degradation - Pandoraea oxalativorans
KEGG pathway pox00907
Organism: Pandoraea oxalativorans (Prokaryotes > Bacteria > Betaproteobacteria > Pandoraea)
Derived from the reference map by orthology, which does not show that the pathway is active here.
Class: Metabolism > Metabolism of terpenoids and polyketides

[Reactions]
3-Hydroxy-3-(4-methylpent-3-en-1-yl)glutaryl-CoA => 7-Methyl-3-oxo-6-octenoyl-CoA. 3-Hydroxy-3-(4-methylpent-3-en-1-yl)glutaryl-CoA <=> 7-Methyl-3-oxo-6-octenoyl-CoA + Acetate (R08090, EC 4.1.3.4). Catalysed by hydroxymethylglutaryl-CoA lyase: MB84_06535, MB84_08560.
7-Methyl-3-oxo-6-octenoyl-CoA => 5-Methylhex-4-enoyl-CoA. 7-Methyl-3-oxo-6-octenoyl-CoA + CoA <=> 5-Methylhex-4-enoyl-CoA + Acetyl-CoA (R08091, EC 2.3.1.16). Catalysed by acetyl-CoA acyltransferase: MB84_16670, MB84_08850.
(2E)-5-Methylhexa-2,4-dienoyl-CoA => 3-Hydroxy-5-methylhex-4-enoyl-CoA. (2E)-5-Methylhexa-2,4-dienoyl-CoA + H2O <=> 3-Hydroxy-5-methylhex-4-enoyl-CoA (R08093, EC 4.2.1.17). Catalysed by enoyl-CoA hydratase: MB84_01765.
5-Methyl-3-oxo-4-hexenoyl-CoA => 3-Methylcrotonyl-CoA. 5-Methyl-3-oxo-4-hexenoyl-CoA + CoA <=> 3-Methylcrotonyl-CoA + Acetyl-CoA (R08095, EC 2.3.1.16). Catalysed by acetyl-CoA acyltransferase: MB84_16670, MB84_08850.
cis-2-Methyl-5-isopropylhexa-2,5-dienoyl-CoA => 3-Hydroxy-2,6-dimethyl-5-methylene-heptanoyl-CoA. cis-2-Methyl-5-isopropylhexa-2,5-dienoyl-CoA + H2O <=> 3-Hydroxy-2,6-dimethyl-5-methylene-heptanoyl-CoA (R06411, EC 4.2.1.17). Catalysed by enoyl-CoA hydratase: MB84_01765.
trans-2-Methyl-5-isopropylhexa-2,5-dienoyl-CoA => 3-Hydroxy-2,6-dimethyl-5-methylene-heptanoyl-CoA. trans-2-Methyl-5-isopropylhexa-2,5-dienoyl-CoA + H2O <=> 3-Hydroxy-2,6-dimethyl-5-methylene-heptanoyl-CoA (R06412, EC 4.2.1.17). Catalysed by enoyl-CoA hydratase: MB84_01765.
